MapMan bin: Lipid metabolism > glycerolipid biosynthesis > phosphatidylserine > base-exchange pathway
Species: Utricularia gibba
Database: MapMan bin assignment (PLAZA 5.0)
Identifier: 5.2.6.1
Parent bin: Lipid metabolism > glycerolipid biosynthesis > phosphatidylserine
Child terms with annotated genes: Lipid metabolism > glycerolipid biosynthesis > phosphatidylserine > base-exchange pathway > base-exchange-type phosphatidylserine synthase (1)

Lipid metabolism > glycerolipid biosynthesis > phosphatidylserine > base-exchange pathway > base-exchange-type phosphatidylserine synthase (1):
unitig_746.g26864
